LPS core biosynthesis in Sulfurimonas gotlandica GD1

Class: Bacterial outer membrane biogenesis. Proteins placed by automatic annotation (unreviewed entries).

Member: lipid IVA 3-deoxy-D-manno-octulosonic acid transferase (EC 2.4.99.12). Genes: kdtA (SMGD1_0774, B6BMC1)
  lipid IVA (E. coli) + CMP-3-deoxy-beta-D-manno-octulosonate = alpha-Kdo-(2->6)-lipid IVA (E. coli) + CMP + H(+) [RHEA:28066]
